Secondary metabolism > phenolics > p-coumaroyl-CoA biosynthesis > phenylalanine ammonia lyase activity > substrate adaptor of regulatory SCF ubiquitin ligase (KFB-PAL)
Cenchrus purpureus, MapMan bin assignment (PLAZA 5.0)

Identifier: 9.2.1.1.2
Parent bin: Secondary metabolism > phenolics > p-coumaroyl-CoA biosynthesis > phenylalanine ammonia lyase activity

Genes assigned to this bin (6):
GWHGAORA011506, GWHGAORA015808, GWHGAORA015809, GWHGAORA059470, GWHGAORA029629, GWHGAORA056881
